Dimethylallyl diphosphate biosynthesis in Shewanella benthica KT99

Class: Isoprenoid biosynthesis. Proteins placed by automatic annotation (unreviewed entries).

Sub-pathway: dimethylallyl diphosphate from (2E)-4-hydroxy-3-methylbutenyl diphosphate
Step 1 of 1: 4-hydroxy-3-methylbut-2-enyl diphosphate reductase (EC 1.17.7.4). Genes: ispH (KT99_03839, A9DAV1)
  dimethylallyl diphosphate + 2 oxidized [2Fe-2S]-[ferredoxin] + H2O = (2E)-4-hydroxy-3-methylbut-2-enyl diphosphate + 2 reduced [2Fe-2S]-[ferredoxin] + 2 H(+) [RHEA:24825]
  isopentenyl diphosphate + 2 oxidized [2Fe-2S]-[ferredoxin] + H2O = (2E)-4-hydroxy-3-methylbut-2-enyl diphosphate + 2 reduced [2Fe-2S]-[ferredoxin] + 2 H(+) [RHEA:24488]
